UMP biosynthesis via de novo pathway in Oceanibaculum indicum P24

Class: Pyrimidine metabolism. Proteins placed by automatic annotation (unreviewed entries).

Sub-pathway: (S)-dihydroorotate from bicarbonate
Step 1 of 3: carbamoyl-phosphate synthase (glutamine-hydrolyzing) (EC 6.3.5.5); glutaminase (EC 3.5.1.2). Genes: carA (P24_05967, K2K341)
  hydrogencarbonate + L-glutamine + 2 ATP + H2O = carbamoyl phosphate + L-glutamate + 2 ADP + phosphate + 2 H(+) [RHEA:18633]
  L-glutamine + H2O = L-glutamate + NH4(+) [RHEA:15889]
Step 1 of 3: carbamoyl-phosphate synthase (glutamine-hydrolyzing) (EC 6.3.5.5); carbamoyl-phosphate synthase (ammonia) (EC 6.3.4.16). Genes: carB (P24_05962, K2JPY3)
  hydrogencarbonate + L-glutamine + 2 ATP + H2O = carbamoyl phosphate + L-glutamate + 2 ADP + phosphate + 2 H(+) [RHEA:18633]
  hydrogencarbonate + NH4(+) + 2 ATP = carbamoyl phosphate + 2 ADP + phosphate + 2 H(+) [RHEA:18029]
Step 2 of 3: aspartate carbamoyltransferase (EC 2.1.3.2). Genes: pyrB (P24_16842, K2JUP9)
  carbamoyl phosphate + L-aspartate = N-carbamoyl-L-aspartate + phosphate + H(+) [RHEA:20013]
Step 3 of 3: dihydroorotase (EC 3.5.2.3). Genes: pyrC (P24_16837, K2JEB5)
  (S)-dihydroorotate + H2O = N-carbamoyl-L-aspartate + H(+) [RHEA:24296]

Sub-pathway: orotate from (S)-dihydroorotate (quinone route)
Step 1 of 1: dihydroorotate dehydrogenase (quinone) (EC 1.3.5.2). Genes: pyrD (P24_16245, K2J3P5)
  (S)-dihydroorotate + a quinone = orotate + a quinol [RHEA:30187]

Sub-pathway: UMP from orotate
Step 1 of 2: orotate phosphoribosyltransferase (EC 2.4.2.10). Genes: pyrE (P24_11340, K2IXB1)
  orotidine 5'-phosphate + diphosphate = orotate + 5-phospho-alpha-D-ribose 1-diphosphate [RHEA:10380]
Step 2 of 2: orotidine-5'-phosphate decarboxylase (EC 4.1.1.23). Genes: pyrF (P24_07016, K2K240)
  orotidine 5'-phosphate + H(+) = UMP + CO2 [RHEA:11596]
